Pathway: Folate biosynthesis - Providencia huaxiensis
KEGG pathway prq00790
Organism: Providencia huaxiensis (Prokaryotes > Bacteria > Enterobacteria > Providencia)
Projected from a reference pathway through KEGG orthologs, so not all of it need apply to this organism.
Class: Metabolism > Metabolism of cofactors and vitamins

Tetrahydrofolate biosynthesis, GTP => THF (module M00126, complete in this genome)
1. GTP => Formamidopyrimidine nucleoside triphosphate. GTP + H2O <=> Formamidopyrimidine nucleoside triphosphate (R00428, EC 3.5.4.16). Catalysed by GTP cyclohydrolase IA: folE (CYG50_09965).
2. Formamidopyrimidine nucleoside triphosphate => 2,5-Diaminopyrimidine nucleoside triphosphate. Formamidopyrimidine nucleoside triphosphate + H2O <=> 2,5-Diaminopyrimidine nucleoside triphosphate + Formate (R05046, EC 3.5.4.16). Catalysed by GTP cyclohydrolase IA: folE.
3. 2,5-Diaminopyrimidine nucleoside triphosphate <=> 2,5-Diamino-6-(5'-triphosphoryl-3',4'-trihydroxy-2'-oxopentyl)-amino-4-oxopyrimidine (R05048, EC 3.5.4.16). Catalysed by GTP cyclohydrolase IA: folE.
4. 2,5-Diamino-6-(5'-triphosphoryl-3',4'-trihydroxy-2'-oxopentyl)-amino-4-oxopyrimidine => 7,8-Dihydroneopterin 3'-triphosphate. 7,8-Dihydroneopterin 3'-triphosphate + H2O <=> 2,5-Diamino-6-(5'-triphosphoryl-3',4'-trihydroxy-2'-oxopentyl)-amino-4-oxopyrimidine (R04639, EC 3.5.4.16). Catalysed by GTP cyclohydrolase IA: folE.
5. 7,8-Dihydroneopterin 3'-triphosphate => Dihydroneopterin phosphate. 7,8-Dihydroneopterin 3'-triphosphate + H2O <=> Dihydroneopterin phosphate + Diphosphate (R04638, EC 3.6.1.67). Catalysed by dihydroneopterin triphosphate diphosphatase: nudB (CYG50_06410).
6. Dihydroneopterin phosphate => 7,8-Dihydroneopterin. Reaction R04621. No gene is listed for this step.
- Alternative to steps 5-6: 7,8-Dihydroneopterin 3'-triphosphate => 7,8-Dihydroneopterin. 7,8-Dihydroneopterin 3'-triphosphate + 3 H2O <=> 7,8-Dihydroneopterin + 3 Orthophosphate (R04620, EC 3.1.3.1). Catalysed by alkaline phosphatase: phoA (CYG50_13035).
7. 7,8-Dihydroneopterin => 6-(Hydroxymethyl)-7,8-dihydropterin. 7,8-Dihydroneopterin <=> Glycolaldehyde + 6-(Hydroxymethyl)-7,8-dihydropterin (R03504, EC 4.1.2.25). Catalysed by 7,8-dihydroneopterin aldolase/epimerase/oxygenase: folB (CYG50_20390).
8. 6-(Hydroxymethyl)-7,8-dihydropterin => 6-Hydroxymethyl-7,8-dihydropterin diphosphate. ATP + 6-(Hydroxymethyl)-7,8-dihydropterin <=> AMP + 6-Hydroxymethyl-7,8-dihydropterin diphosphate (R03503, EC 2.7.6.3). Catalysed by 2-amino-4-hydroxy-6-hydroxymethyldihydropteridine diphosphokinase: folK (CYG50_21370).
9. From the product of step 7: 6-(Hydroxymethyl)-7,8-dihydropterin => Dihydropteroate. 6-(Hydroxymethyl)-7,8-dihydropterin + 4-Aminobenzoate <=> Dihydropteroate + H2O (R03066, EC 2.5.1.15). Catalysed by dihydropteroate synthase: folP (CYG50_18170); dihydropteroate synthase type 2: sul2 (CYG50_01290); dihydropteroate synthase type 1: sul1 (CYG50_00345), folP (CYG50_00650), sul1 (CYG50_12770), sul1 (CYG50_12845).
10. From the product of step 8: 6-Hydroxymethyl-7,8-dihydropterin diphosphate => Dihydropteroate. 6-Hydroxymethyl-7,8-dihydropterin diphosphate + 4-Aminobenzoate <=> Diphosphate + Dihydropteroate (R03067, EC 2.5.1.15). Catalysed by dihydropteroate synthase: folP; dihydropteroate synthase type 2: sul2; dihydropteroate synthase type 1: sul1, folP.
11. Dihydropteroate => Dihydrofolate. ATP + Dihydropteroate + L-Glutamate <=> ADP + Orthophosphate + Dihydrofolate (R02237, EC 6.3.2.12, 6.3.2.17). Catalysed by dihydrofolate synthase / folylpolyglutamate synthase: folC (CYG50_02590).
12. Dihydrofolate <=> Tetrahydrofolate. Tetrahydrofolate + NAD+ <=> Dihydrofolate + NADH + H+ (R00936, EC 1.5.1.3). Catalysed by dihydrofolate reductase: folA (CYG50_20500); dihydrofolate reductase (trimethoprim resistance protein): CYG50_12855, CYG50_16065; dihydrofolate reductase (trimethoprim resistance protein): dfrA12 (CYG50_00670). Alternatively: Tetrahydrofolate + NADP+ <=> Dihydrofolate + NADPH + H+ (R00939, EC 1.5.1.3). Catalysed by dihydrofolate reductase: folA; dihydrofolate reductase (trimethoprim resistance protein): CYG50_12855, CYG50_16065; dihydrofolate reductase (trimethoprim resistance protein): dfrA12.

PreQ1 biosynthesis, GTP => 7-Aminomethyl-7-deazaguanine (module M00988, complete in this genome)
1. GTP => Formamidopyrimidine nucleoside triphosphate. Reaction R00428 (folE), as in step 1 of module M00126.
2. Formamidopyrimidine nucleoside triphosphate => 2,5-Diaminopyrimidine nucleoside triphosphate. Reaction R05046 (folE), as in step 2 of module M00126.
3. 2,5-Diaminopyrimidine nucleoside triphosphate => 2,5-Diamino-6-(5'-triphosphoryl-3',4'-trihydroxy-2'-oxopentyl)-amino-4-oxopyrimidine. Reaction R05048 (folE), as in step 3 of module M00126.
4. 2,5-Diamino-6-(5'-triphosphoryl-3',4'-trihydroxy-2'-oxopentyl)-amino-4-oxopyrimidine => 7,8-Dihydroneopterin 3'-triphosphate. Reaction R04639 (folE), as in step 4 of module M00126.
5. 7,8-Dihydroneopterin 3'-triphosphate => 6-Carboxy-5,6,7,8-tetrahydropterin. 7,8-Dihydroneopterin 3'-triphosphate + H2O <=> 6-Carboxy-5,6,7,8-tetrahydropterin + Acetaldehyde + Triphosphate (R09959, EC 4.1.2.50). Catalysed by 6-pyruvoyltetrahydropterin/6-carboxytetrahydropterin synthase: queD (CYG50_20990).
6. 6-Carboxy-5,6,7,8-tetrahydropterin => 7-Carboxy-7-carbaguanine. 6-Carboxy-5,6,7,8-tetrahydropterin <=> 7-Carboxy-7-carbaguanine + Ammonia (R10002, EC 4.3.99.3). Catalysed by 7-carboxy-7-deazaguanine synthase: queE (CYG50_20980).
7. 7-Carboxy-7-carbaguanine => 7-Cyano-7-carbaguanine. 2 ATP + Ammonia + 7-Carboxy-7-carbaguanine <=> 2 AMP + 2 Diphosphate + 7-Cyano-7-carbaguanine (R09978, EC 6.3.4.20). Catalysed by 7-cyano-7-deazaguanine synthase: queC (CYG50_11830).
8. 7-Cyano-7-carbaguanine => 7-Aminomethyl-7-carbaguanine. 7-Aminomethyl-7-carbaguanine + 2 NADP+ <=> 7-Cyano-7-carbaguanine + 2 NADPH + 2 H+ (R07605, EC 1.7.1.13). Catalysed by 7-cyano-7-deazaguanine reductase: queF (CYG50_20705).

Molybdenum cofactor biosynthesis, GTP => molybdenum cofactor (module M00880, complete in this genome)
1. GTP => (8S)-3',8-Cyclo-7,8-dihydroguanosine 5'-triphosphate. GTP + S-Adenosyl-L-methionine + Reduced acceptor <=> (8S)-3',8-Cyclo-7,8-dihydroguanosine 5'-triphosphate + 5'-Deoxyadenosine + L-Methionine + Acceptor (R09394, EC 4.1.99.22). Catalysed by GTP 3',8-cyclase: moaA (CYG50_10080).
2. (8S)-3',8-Cyclo-7,8-dihydroguanosine 5'-triphosphate => Precursor Z. (8S)-3',8-Cyclo-7,8-dihydroguanosine 5'-triphosphate + H2O <=> Precursor Z + Diphosphate (R11372, EC 4.6.1.17). Catalysed by cyclic pyranopterin monophosphate synthase: moaC (CYG50_10075).
3. Precursor Z => Molybdopterin. Precursor Z + 2 Thiocarboxy-[sulfur-carrier protein] <=> Molybdopterin + 2 Sulfur-carrier protein (R09395, EC 2.8.1.12). Catalysed by molybdopterin synthase catalytic subunit: moaE (CYG50_10065).
4. Molybdopterin => Adenylated molybdopterin. ATP + Molybdopterin <=> Diphosphate + Adenylated molybdopterin (R09726, EC 2.7.7.75). Catalysed by molybdopterin adenylyltransferase: CYG50_12300.
5. Adenylated molybdopterin => Molybdoenzyme molybdenum cofactor. Adenylated molybdopterin + Molybdate <=> Molybdoenzyme molybdenum cofactor + AMP + H2O (R09735, EC 2.10.1.1). Catalysed by molybdopterin molybdotransferase: moeA (CYG50_09970).

Further reactions
- GTP => 2,5-Diamino-6-(5-phospho-D-ribosylamino)pyrimidin-4(3H)-one. GTP + 4 H2O <=> Formate + 2,5-Diamino-6-(5-phospho-D-ribosylamino)pyrimidin-4(3H)-one + 2 Orthophosphate (R00425, EC 3.5.4.25). Catalysed by GTP cyclohydrolase II: ribA (CYG50_04945).
- 7,8-Dihydroneopterin 3'-triphosphate => 6-Pyruvoyltetrahydropterin. 7,8-Dihydroneopterin 3'-triphosphate <=> 6-Pyruvoyltetrahydropterin + Triphosphate (R04286, EC 4.2.3.12). Catalysed by 6-pyruvoyltetrahydropterin/6-carboxytetrahydropterin synthase: queD.
- 7,8-Dihydroneopterin => 7,8-Dihydroxanthopterin. 7,8-Dihydroneopterin + Oxygen <=> 7,8-Dihydroxanthopterin + Formate + Glycolaldehyde (R11037, EC 1.13.11.81). Catalysed by 7,8-dihydroneopterin aldolase/epimerase/oxygenase: folB.
- 7,8-Dihydroneopterin <=> 7,8-Dihydromonapterin (R11073, EC 5.1.99.8). Catalysed by 7,8-dihydroneopterin aldolase/epimerase/oxygenase: folB.
- 4-(beta-D-Ribofuranosyl)aniline 5'-phosphate + 6-Hydroxymethyl-7,8-dihydropterin diphosphate => N-[(7,8-Dihydropterin-6-yl)methyl]-4-(beta-D-ribofuranosyl)aniline 5'-phosphate. 6-Hydroxymethyl-7,8-dihydropterin diphosphate + 4-(beta-D-Ribofuranosyl)aniline 5'-phosphate <=> N-[(7,8-Dihydropterin-6-yl)methyl]-4-(beta-D-ribofuranosyl)aniline 5'-phosphate + Diphosphate (R10339, EC 2.5.1.105). Catalysed by 7,8-dihydropterin-6-yl-methyl-4-(beta-D-ribofuranosyl)aminobenzene 5'-phosphate synthase: CYG50_03720.
- Dihydrofolate <=> Folate. Dihydrofolate + NAD+ <=> Folate + NADH + H+ (R02235, EC 1.5.1.3). Catalysed by dihydrofolate reductase: folA; dihydrofolate reductase (trimethoprim resistance protein): CYG50_12855, CYG50_16065; dihydrofolate reductase (trimethoprim resistance protein): dfrA12.
- Folate => Tetrahydrofolate. Tetrahydrofolate + 2 NAD+ <=> Folate + 2 NADH + 2 H+ (R00937, EC 1.5.1.3). Catalysed by dihydrofolate reductase: folA; dihydrofolate reductase (trimethoprim resistance protein): CYG50_12855, CYG50_16065; dihydrofolate reductase (trimethoprim resistance protein): dfrA12.
- Tetrahydrofolate <=> THF-L-glutamate. ATP + Tetrahydrofolate + L-Glutamate <=> ADP + Orthophosphate + THF-L-glutamate (R00942, EC 6.3.2.17). Catalysed by dihydrofolate synthase / folylpolyglutamate synthase: folC.
- Folate => Tetrahydrofolate. Tetrahydrofolate + 2 NADP+ <=> Folate + 2 NADPH + 2 H+ (R00940, EC 1.5.1.3). Catalysed by dihydrofolate reductase: folA; dihydrofolate reductase (trimethoprim resistance protein): CYG50_12855, CYG50_16065; dihydrofolate reductase (trimethoprim resistance protein): dfrA12.
- Dihydrofolate <=> Folate. Dihydrofolate + NADP+ <=> Folate + NADPH + H+ (R02236, EC 1.5.1.3). Catalysed by dihydrofolate reductase: folA; dihydrofolate reductase (trimethoprim resistance protein): CYG50_12855, CYG50_16065; dihydrofolate reductase (trimethoprim resistance protein): dfrA12.
- 7,8-Dihydrobiopterin => Tetrahydrobiopterin. Tetrahydrobiopterin + NADP+ <=> 7,8-Dihydrobiopterin + NADPH + H+ (R11765, EC 1.5.1.3). Catalysed by dihydrofolate reductase: folA.
- Molybdoenzyme molybdenum cofactor => Guanylyl molybdenum cofactor. Molybdoenzyme molybdenum cofactor + GTP <=> Guanylyl molybdenum cofactor + Diphosphate (R11581, EC 2.7.7.77). Catalysed by molybdenum cofactor guanylyltransferase: mobA (CYG50_14505).
- Molybdoenzyme molybdenum cofactor => Cytidylyl molybdenum cofactor. Molybdoenzyme molybdenum cofactor + CTP <=> Cytidylyl molybdenum cofactor + Diphosphate (R11582, EC 2.7.7.76). Catalysed by molybdenum cofactor cytidylyltransferase: CYG50_21120.
- Chorismate => 4-Amino-4-deoxychorismate. Chorismate + L-Glutamine <=> 4-Amino-4-deoxychorismate + L-Glutamate (R01716, EC 2.6.1.85). Catalysed by para-aminobenzoate synthetase component II: CYG50_14470; para-aminobenzoate synthetase component I: pabB (CYG50_04500).
- 4-Amino-4-deoxychorismate => 4-Aminobenzoate. 4-Amino-4-deoxychorismate <=> 4-Aminobenzoate + Pyruvate (R05553, EC 4.1.3.38). Catalysed by 4-amino-4-deoxychorismate lyase: pabC (CYG50_03240).
- THF-polyglutamate <=> THF-polyglutamate. ATP + THF-polyglutamate(n) + L-Glutamate <=> ADP + Orthophosphate + THF-polyglutamate(n+1) (R04241, EC 6.3.2.17). Catalysed by dihydrofolate synthase / folylpolyglutamate synthase: folC.

Modules complete in this genome
- Tetrahydrofolate biosynthesis, GTP => THF (M00126)
- Molybdenum cofactor biosynthesis, GTP => molybdenum cofactor (M00880)
- PreQ1 biosynthesis, GTP => 7-Aminomethyl-7-deazaguanine (M00988)
